Pathway: Bacterial secretion system - Croceibacterium atlanticum
KEGG pathway aay03070
Organism: Croceibacterium atlanticum (Prokaryotes > Bacteria > Alphaproteobacteria > Croceibacterium)
Derived from the reference map by orthology, which does not show that the pathway is active here.
Class: Environmental Information Processing > Membrane transport

Genes:
bepC_2 (WYH_02283): Outer membrane efflux protein BepC precursor [K12340]
bepC_1 (WYH_01788): Outer membrane efflux protein BepC precursor [K12340]
WYH_00879: preprotein translocase subunit SecD [K03072]
WYH_00878: preprotein translocase subunit SecF [K03074]
WYH_02849: preprotein translocase subunit SecE [K03073]
secG (WYH_00596): Protein-export membrane protein SecG [K03075]
WYH_00099: preprotein translocase subunit SecY [K03076]
WYH_00880: preprotein translocase subunit YajC [K03210]
yidC (WYH_01664): Membrane protein insertase YidC [K03217]
WYH_00699: preprotein translocase subunit SecA [K03070; EC 7.4.2.8]
ftsY (WYH_00813): Signal recognition particle receptor FtsY [K03110]
secB (WYH_01638): Protein-export protein SecB [K03071]
ffh (WYH_00215): Signal recognition particle protein [K03106; EC 3.6.5.4]
tatA (WYH_01385): Sec-independent protein translocase protein TatA [K03116]
tatB (WYH_01384): Sec-independent protein translocase protein TatB [K03117]
tatC (WYH_01383): Sec-independent protein translocase protein TatC [K03118]
WYH_02912: TrbC/VIRB2 family protein [K03197]
WYH_02911: Type IV secretory pathway, VirB3-like protein [K03198]
virB9 (WYH_02908): Type IV secretion system protein virB9 precursor [K03204]
virB6 (WYH_02909): Type IV secretion system protein VirB6 [K03201]
WYH_02907: Type IV secretion system protein virB10 [K03195]
virB4_3 (WYH_02910): Type IV secretion system protein virB4 [K03199; EC 7.4.2.8]
WYH_02906: Type IV secretion system protein VirB11 [K03196; EC 7.4.2.8]
traG_1 (WYH_01981): Conjugal transfer protein TraG [K03205; EC 7.4.2.8]
traG_2 (WYH_02708): Conjugal transfer protein TraG [K03205; EC 7.4.2.8]
